Phosphatidylethanolamine biosynthesis in Lysobacter soli

Class: Phospholipid metabolism. Proteins placed by automatic annotation (unreviewed entries).

Sub-pathway: phosphatidylethanolamine from CDP-diacylglycerol
Step 2 of 2: phosphatidylserine decarboxylase (EC 4.1.1.65). Genes: psd (DX912_01565, A0A3D8VJI0)
  a 1,2-diacyl-sn-glycero-3-phospho-L-serine + H(+) = a 1,2-diacyl-sn-glycero-3-phosphoethanolamine + CO2 [RHEA:20828]
